Non-phosphorylated Entner-Doudoroff pathway in Atopobium oral taxon 416 W9116

Genome GCF_018128285.1 (Actinomycetota); 7 of 11 orthologous groups present.

- Gdh, Glucose 1-dehydrogenase (COG1063; EC 1.1.1.47): J4859_RS02470 (WP_212332506.1, 353 aa), J4859_RS03915 (WP_212333024.1, 355 aa), J4859_RS13465 (WP_212330521.1, 428 aa)
- GntF, Gluconate kinase (COG1070; EC 2.7.1.12): J4859_RS00845 (WP_212331838.1, 489 aa), J4859_RS14970 (WP_212331173.1, 499 aa)
- Gad, Gluconate dehydratase (COG4948; EC 4.2.1.39): J4859_RS14465 (WP_212330957.1, 441 aa), J4859_RS14470 (WP_212330960.1, 447 aa)
- CutA, Glyceraldehyde dehydrogenase large chain (COG1529; EC 1.2.99.8): J4859_RS04840 (WP_212333451.1, 922 aa), J4859_RS04845 (WP_212333467.1, 781 aa)
- CutB, Glyceraldehyde dehydrogenase medium chain (COG1319; EC 1.2.99.8): J4859_RS04850 (WP_212333470.1, 292 aa)
- CutC, Glyceraldehyde dehydrogenase small chain (COG2080; EC 1.2.99.8): J4859_RS04840 (WP_212333451.1, 922 aa), J4859_RS04855 (WP_212333473.1, 165 aa)
- GarK, Glycerate 2-kinase (COG1929; EC 2.7.1.165): J4859_RS05410 (WP_212333868.1, 384 aa), J4859_RS14455 (WP_212330952.1, 383 aa)
Not found in this genome: Gld (COG2303), Gnl (COG3386), GntK (COG3265), GckA (COG2379)
